Pentose and glucuronate interconversion in Catenovulum agarivorans DS-2

Class: Carbohydrate metabolism. Proteins placed by automatic annotation (unreviewed entries).

Member: glucuronate isomerase (EC 5.3.1.12). Genes: uxaC (DS2_17522, W7Q6L7)
  D-glucuronate = D-fructuronate [RHEA:13049]
  aldehydo-D-galacturonate = keto-D-tagaturonate [RHEA:27702]
